Organism: Nibribacter ruber BT10, genome GCF_009913235.1 (Bacteroidota); 4 of 8 orthologous groups of one pathway present.

- Pgl, 6-phosphogluconolactonase (COG0363; EC 3.1.1.31): GU926_RS09095 (WP_160691124.1, 639 aa)
- Rpe, Ribulose-5-phosphate 3-epimerase (COG0036; EC 5.1.3.1): GU926_RS02330 (WP_160688640.1, 218 aa)
- RpiB, Ribose 5-phosphate isomerase B (COG0698; EC 5.3.1.6): GU926_RS11635 (WP_160692035.1, 143 aa)
- TalB, Transaldolase (COG0176; EC 2.2.1.2): GU926_RS01090 (WP_160688215.1, 218 aa)
Not found in this genome: Zwf (COG0364), Gnd (COG0362), RpiA (COG0120), TktA (COG0021)

Pathway or system: Pentose phosphate pathway.
